Non-homologous end-joining - Alternaria alternata
KEGG pathway aalt03450
Organism: Alternaria alternata (Eukaryotes > Fungi > Ascomycetes > Dothideomycetes)
Genes are placed on KEGG's reference pathway by orthology. The organism may not use every step.
Class: Genetic Information Processing > Replication and repair

Genes:
  CC77DRAFT_1036771: DNA-dependent protein kinase [K10884]
  CC77DRAFT_694592: SPOC domain-like protein [K10885]
  CC77DRAFT_986568: hypothetical protein [K10887; EC 3.1.-.-]
  CC77DRAFT_1022835: ATP-dependent DNA ligase [K10777; EC 6.5.1.1]
  CC77DRAFT_728112: hypothetical protein [K10777; EC 6.5.1.1]
  CC77DRAFT_1025377: DNA repair protein rad50 [K10866; EC 3.6.-.-]
  CC77DRAFT_986516: DNA repair exonuclease [K10865]
  CC77DRAFT_1037159: Nucleotidyltransferase [K10981; EC 2.7.7.7]
  CC77DRAFT_1039450: hypothetical protein [K10981; EC 2.7.7.7]
  CC77DRAFT_1023690: flap endonuclease 1 [K04799; EC 3.1.-.-]
